Organism: Chlamydomonas reinhardtii
Source: MapMan bin assignment (PLAZA 5.0)

Genes assigned to this bin (1):
- CHLRE_16g679600v5 (uncharacterized protein)

MapMan bin: RNA processing > pre-mRNA splicing > U2-type-intron-specific major spliceosome > U2 small nuclear ribonucleoprotein particle (snRNP) > protein factor (U2A)
Identifier: 16.2.1.2.1
Parent bin: RNA processing > pre-mRNA splicing > U2-type-intron-specific major spliceosome > U2 small nuclear ribonucleoprotein particle (snRNP)
